Tryptophan metabolism - Methylobacterium fujisawaense
KEGG pathway mfuj00380
Organism: Methylobacterium fujisawaense (Prokaryotes > Bacteria > Alphaproteobacteria > Methylobacterium)
Projected from a reference pathway through KEGG orthologs, so not all of it need apply to this organism.
Only part of this genome's gene assignments is listed here.
Class: Metabolism > Amino acid metabolism

Reactions
3-Hydroxyanthranilate => Cinnavalininate. 2 3-Hydroxyanthranilate + 4 Oxygen <=> Cinnavalininate + 2 Superoxide + 2 Hydrogen peroxide + 2 H+ (R02670, EC 1.11.1.21). Catalysed by catalase-peroxidase: katG (ABC766_14605).
3-Indoleacetonitrile => (Indol-3-yl)acetamide. (Indol-3-yl)acetamide <=> 3-Indoleacetonitrile + H2O (R04020, EC 4.2.1.84). Catalysed by nitrile hydratase subunit alpha: nthA (ABC766_04570); nitrile hydratase subunit beta: nthB (ABC766_04565).
2-Oxoadipate => Glutaryl-CoA. 2-Oxoadipate + CoA + NAD+ <=> Glutaryl-CoA + CO2 + NADH + H+ (R01933, EC 1.2.1.-). Catalysed by dihydrolipoyl dehydrogenase: ABC766_20740; 2-oxoglutarate dehydrogenase E2 component (dihydrolipoamide succinyltransferase): odhB (ABC766_04470).
Crotonoyl-CoA => (S)-3-Hydroxybutanoyl-CoA. (S)-3-Hydroxybutanoyl-CoA <=> Crotonoyl-CoA + H2O (R03026, EC 4.2.1.17). Catalysed by 3-hydroxyacyl-CoA dehydrogenase / enoyl-CoA hydratase / 3-hydroxybutyryl-CoA epimerase: ABC766_10945.
(S)-3-Hydroxybutanoyl-CoA => Acetoacetyl-CoA. (S)-3-Hydroxybutanoyl-CoA + NAD+ <=> Acetoacetyl-CoA + NADH + H+ (R01975, EC 1.1.1.35). Catalysed by 3-hydroxyacyl-CoA dehydrogenase / enoyl-CoA hydratase / 3-hydroxybutyryl-CoA epimerase: ABC766_10945.
Acetoacetyl-CoA => Acetyl-CoA. 2 Acetyl-CoA <=> CoA + Acetoacetyl-CoA (R00238, EC 2.3.1.9). Catalysed by acetyl-CoA C-acetyltransferase: ABC766_05745, bktB (ABC766_16620).
